CMP-3-deoxy-D-manno-octulosonate biosynthesis in Sulfurirhabdus autotrophica

Class: Nucleotide-sugar biosynthesis. Proteins placed by automatic annotation (unreviewed entries).

Sub-pathway: CMP-3-deoxy-D-manno-octulosonate from 3-deoxy-D-manno-octulosonate and CTP
Step 1 of 1: 3-deoxy-manno-octulosonate cytidylyltransferase (EC 2.7.7.38). Genes: kdsB (EDC63_10921, A0A4R3Y128)
  3-deoxy-alpha-D-manno-oct-2-ulosonate + CTP = CMP-3-deoxy-beta-D-manno-octulosonate + diphosphate [RHEA:23448]
